Terpenoid biosynthesis in Penicillium rubens Wisconsin 54-1255

Class: Secondary metabolite biosynthesis. Proteins placed by automatic annotation (unreviewed entries).

Member: 4-hydroxybenzoate polyprenyltransferase (EC 2.5.1.39). Genes: Pc20g00240 (B6HF35)
  an all-trans-polyprenyl diphosphate + 4-hydroxybenzoate = a 4-hydroxy-3-(all-trans-polyprenyl)benzoate + diphosphate [RHEA:44504]
Other members. Genes: Pc13g08110 (B6H498), Pc16g00380 (B6H6U1)
